Murein Biosynthesis in Microbulbifer agarilyticus GP101
Subsystem of EMBL GEMs Microbulbifer agarilyticus GP101, a genome-scale metabolic model of Microbulbifer agarilyticus GP101. It holds 11 reactions and 7 genes.
The model file names no subsystems; reactions are grouped by the subsystem or pathway that their identifiers have in BiGG, VMH, KEGG or MetaCyc, so a group may be only a fragment of its pathway.

1. Murein D,D-carboxypeptidase (murein5p3p) (periplasm), EC 3.4.16.4
   H2O + Two linked disacharide pentapeptide and tripeptide murein units (uncrosslinked, middle of chain) → D-Alanine + Two linked disacharide tetrapeptide and tripeptide murein units (uncrosslinked, middle of chain)  (periplasm)
   Genes: WP_077401503.1

2. Murein polymerizing transglycosylase
   2 Undecaprenyl-diphospho-N-acetylmuramoyl-(N-acetylglucosamine)-L-ala-D-glu-meso-2,6-diaminopimeloyl-D-ala-D-ala [cytosol] → 2 H+ [cytosol] + 2 Undecaprenyl diphosphate [cytosol] + Two linked disacharide pentapeptide murein units (uncrosslinked, middle of chain) [periplasm]
   Genes: WP_077399708.1 or WP_077403156.1 or WP_077407160.1 or (WP_077399708.1 and WP_077408360.1) or (WP_077407160.1 and WP_077408360.1)

3. Murein crosslinking transpeptidase 1A:(A2pm->D-ala) (periplasm)
   Two linked disacharide pentapeptide murein units (uncrosslinked, middle of chain) → D-Alanine + Two disacharide linked murein units, pentapeptide crosslinked tetrapeptide (A2pm->D-ala) (middle of chain)  (periplasm)
   Genes: WP_077399708.1 or WP_077401492.1 or WP_077403156.1 or WP_077405895.1 or WP_077407160.1

4. Murein D,D-carboxypeptidase (murein5px4p) (periplasm), EC 3.4.16.4
   H2O + Two disacharide linked murein units, pentapeptide crosslinked tetrapeptide (A2pm->D-ala) (middle of chain) → D-Alanine + Two disacharide linked murein units, tetrapeptide corsslinked tetrapeptide (A2pm->D-ala) (middle of chain)  (periplasm)
   Genes: WP_077401503.1

5. Murein crosslinking transpeptidase 1B:(A2pm->A2pm) (periplasm)
   Two linked disacharide pentapeptide murein units (uncrosslinked, middle of chain) → D-Alanyl-D-alanine + Two disacharide linked murein units, pentapeptide corsslinked tripeptide (A2pm->A2pm) (middle of chain)  (periplasm)
   Genes: WP_077399708.1 or WP_077403156.1 or WP_077407160.1

6. Murein L,D-carboxypeptidase (murein5px3p) (periplasm), EC 3.4.17.13
   H2O + Two disacharide linked murein units, pentapeptide corsslinked tripeptide (A2pm->A2pm) (middle of chain) → D-Alanyl-D-alanine + Two disacharide linked murein units, tripeptide crosslinked tripeptide (A2pm->A2pm) (middle of chain)  (periplasm)

7. Murein D,D-carboxypeptidase (murein5p5p) (periplasm), EC 3.4.16.4
   H2O + Two linked disacharide pentapeptide murein units (uncrosslinked, middle of chain) → D-Alanine + Two linked disacharide pentapeptide and tetrapeptide murein units (uncrosslinked, middle of chain)  (periplasm)
   Genes: WP_077401503.1

8. Murein D,D-carboxypeptidase (murein5p4p) (periplasm), EC 3.4.16.4
   H2O + Two linked disacharide pentapeptide and tetrapeptide murein units (uncrosslinked, middle of chain) → D-Alanine + Two linked disacharide tetrapeptide murein units (uncrosslinked, middle of chain)  (periplasm)
   Genes: WP_077401503.1

9. Murein polymerizing transglycosylase 2 (three linked units)
   Undecaprenyl-diphospho-N-acetylmuramoyl-(N-acetylglucosamine)-L-ala-D-glu-meso-2,6-diaminopimeloyl-D-ala-D-ala [cytosol] + Two linked disacharide pentapeptide murein units (uncrosslinked, middle of chain) [periplasm] → H+ [cytosol] + Undecaprenyl diphosphate [cytosol] + Three linked disacharide pentapeptide murein units (uncrosslinked, middle of chain) [periplasm]
   Genes: WP_077399708.1 or WP_077403156.1 or WP_077407160.1 or (WP_077399708.1 and WP_077408360.1) or (WP_077407160.1 and WP_077408360.1)

10. Murein crosslinking transpeptidase 1A:(A2pm->D-ala) (periplasm)
   Three linked disacharide pentapeptide murein units (uncrosslinked, middle of chain) → 2 D-Alanine + Three disacharide linked murein units (pentapeptide crosslinked tetrapeptide (A2pm->D-ala) tetrapeptide corsslinked tetrapeptide (A2pm->D-ala)) (middle of chain)  (periplasm)
   Genes: WP_077399708.1 or WP_077401492.1 or WP_077403156.1 or WP_077405895.1 or WP_077407160.1

11. Murein D,D-carboxypeptidase (murein5px4px4p) (periplasm), EC 3.4.16.4
   H2O + Three disacharide linked murein units (pentapeptide crosslinked tetrapeptide (A2pm->D-ala) tetrapeptide corsslinked tetrapeptide (A2pm->D-ala)) (middle of chain) → D-Alanine + Three disacharide linked murein units (tetrapeptide crosslinked tetrapeptide (A2pm->D-ala) & tetrapeptide corsslinked tetrapeptide (A2pm->D-ala)) (middle of chain)  (periplasm)
   Genes: WP_077401503.1